Organism: Thiohalomonas denitrificans. Proteins placed by automatic annotation (unreviewed entries).

Sub-pathway: L-homoserine from L-aspartate
Step 1 of 3: aspartate kinase (EC 2.7.2.4). Genes: SAMN03097708_00229 (A0A1G5PKL2)
  L-aspartate + ATP = 4-phospho-L-aspartate + ADP [RHEA:23776]
Step 2 of 3: aspartate-semialdehyde dehydrogenase (EC 1.2.1.11). Genes: asd (SAMN03097708_03234, A0A1G5R1S1)
  L-aspartate 4-semialdehyde + phosphate + NADP(+) = 4-phospho-L-aspartate + NADPH + H(+) [RHEA:24284]
Step 3 of 3: homoserine dehydrogenase (EC 1.1.1.3). Genes: SAMN03097708_01269 (A0A1G5Q390)
  L-homoserine + NAD(+) = L-aspartate 4-semialdehyde + NADH + H(+) [RHEA:15757]

Sub-pathway: O-succinyl-L-homoserine from L-homoserine
Step 1 of 1: homoserine O-succinyltransferase (EC 2.3.1.46). Genes: metAS (SAMN03097708_02246, A0A1G5QJH8)
  L-homoserine + succinyl-CoA = O-succinyl-L-homoserine + CoA [RHEA:22008]

Sub-pathway: L-homocysteine from O-succinyl-L-homoserine
Step 1 of 1. Genes: metZ (SAMN03097708_02539, A0A1G5QPB8)
  O-succinyl-L-homoserine + hydrogen sulfide = L-homocysteine + succinate [RHEA:27826]

Sub-pathway: L-methionine from L-homocysteine (MetH route)
Step 1 of 1: methionine synthase (EC 2.1.1.13). Genes: SAMN03097708_03087 (A0A1G5QZQ7)
  (6S)-5-methyl-5,6,7,8-tetrahydrofolate + L-homocysteine = (6S)-5,6,7,8-tetrahydrofolate + L-methionine [RHEA:11172]

Pathway: L-methionine biosynthesis via de novo pathway (amino-acid biosynthesis) in Thiohalomonas denitrificans.
